Gut microbiome atlas model msp_0888: Pantothenate and CoA biosynthesis
Organism: unclassified Muribaculaceae (metagenomic species pangenome msp_0888)
9 reactions.
The model file names no subsystems; reactions are grouped by the subsystem or pathway that their identifiers have in BiGG, VMH, KEGG or MetaCyc, so a group may be only a fragment of its pathway.

- H2O + 3-Methyl-2-oxobutanoate + 5-10-Methylenetetrahydrofolate ⇌ Tetrahydrofolate + 2-Dehydropantoate in the cytosol. 5,10-Methylenetetrahydrofolate:3-methyl-2-oxobutanoate (EC 2.1.2.11), no gene assigned.
- ATP + Pantetheine → ADP + Phosphopantetheine in the cytosol. ATP:pantothenate 4'-phosphotransferase (EC 2.7.1.33, 2.7.1.34), no gene assigned.
- ATP + Phosphopantetheine ⇌ PPi + Dephospho-CoA in the cytosol. ATP:pantetheine-4'-phosphate adenylyltransferase (EC 2.7.7.3), no gene assigned.
- ATP + Dephospho-CoA → ADP + CoA in the cytosol. ATP:dephospho-CoA 3'-phosphotransferase (EC 2.7.1.24), no gene assigned.
- NADPH + H+ + ALCTT → NADP + 2,3-Dihydroxy-isovalerate in the cytosol. 2,3-Dihydroxy-3-methylbutanoate:NADP+ oxidoreductase (isomerizing) (EC 1.1.1.86), no gene assigned.
- ATP + N-Pantothenoylcysteine ⇌ ADP + (R)-4'-Phosphopantothenoyl-L-cysteine in the cytosol. ATP:pantothenate 4'-phosphotransferase (EC 2.7.1.33), no gene assigned.
- H+ + (R)-4'-Phosphopantothenoyl-L-cysteine → CO2 + Phosphopantetheine in the cytosol. N-[(R)-4'-Phosphopantothenoyl]-L-cysteine carboxy-lyase (EC 4.1.1.36), no gene assigned.
- ATP + PAN → ADP + 4-phosphopantothenate in the cytosol. ATP:pantothenate 4'-phosphotransferase (EC 2.7.1.33), no gene assigned.
- CTP + L-Cysteine + 4-phosphopantothenate → PPi + CMP + (R)-4'-Phosphopantothenoyl-L-cysteine in the cytosol. phosphopantothenate-cysteine ligase (EC 6.3.2.5), no gene assigned.